Pathway: RNA degradation - Thiomicrolovo subterrani
KEGG pathway tsub03018
Organism: Thiomicrolovo subterrani (Prokaryotes > Bacteria > Campylobacterota > Thiomicrolovo)
Projected from a reference pathway through KEGG orthologs, so not all of it need apply to this organism.
Only part of this genome's gene assignments is listed here.
Class: Genetic Information Processing > Folding, sorting and degradation

The correct processing, quality control and turnover of cellular RNA molecules are critical to many aspects in the expression of genetic information. In eukaryotes, two major pathways of mRNA decay exist and both pathways are initiated by poly(A) shortening of the mRNA. In the 5' to 3' pathway, this is followed by decapping which then permits the 5' to 3' exonucleolytic degradation of transcripts. In the 3' to 5' pathway, the exosome, a large multisubunit complex, plays a key role. The exosome exists in archaeal cells, too. In bacteria, endoribonuclease E, a key enzyme involved in RNA decay and processing, organizes a protein complex called degradosome. RNase E or R interacts with the phosphate-dependent exoribonuclease polynucleotide phosphorylase, DEAD-box helicases, and additional factors in the RNA-degrading complex.

Genes:
eno (WCX49_00900): enolase 1/2/3 [K01689; EC 4.2.1.11]
rho (WCX49_02815): transcription termination factor Rho [K03628]
recQ (WCX49_00110): ATP-dependent DNA helicase RecQ [K03654; EC 5.6.2.4]
dnaK (WCX49_08775): molecular chaperone DnaK [K04043]
groL (WCX49_10060): chaperonin GroEL [K04077; EC 5.6.1.7]
WCX49_10960: DEAD/DEAH box helicase [K05592; EC 5.6.2.7]
WCX49_09565: DEAD/DEAH box helicase [K11927; EC 5.6.2.7]
rny (WCX49_03930): ribonucrease Y [K18682; EC 3.1.-.-]
ppk2 (WCX49_05975): polyphosphate kinase [K22468; EC 2.7.4.34]
ppk2 (WCX49_07345): polyphosphate kinase [K22468; EC 2.7.4.34]
